# Cyanoamino acid metabolism - Orbus sturtevantii
KEGG pathway osv00460
Organism: Orbus sturtevantii (Prokaryotes > Bacteria > other Gammaproteobacteria > Orbus)
Genes are placed on KEGG's reference pathway by orthology. The organism may not use every step.
Only part of this genome's gene assignments is listed here.
Class: Metabolism > Metabolism of other amino acids

[Reactions]
L-Aspartate => L-Asparagine. ATP + L-Aspartate + Ammonia <=> AMP + Diphosphate + L-Asparagine (R00483, EC 6.3.1.1). Catalysed by aspartate--ammonia ligase: asnA (RHO12_05090).
Glycine <=> L-Serine. 5,10-Methylenetetrahydrofolate + Glycine + H2O <=> Tetrahydrofolate + L-Serine (R00945, EC 2.1.2.1). Catalysed by glycine hydroxymethyltransferase: glyA (RHO12_12205).
